Gut microbiome atlas model msp_1020: Porphyrin and chlorophyll metabolism
Organism: unclassified Lachnospiraceae (metagenomic species pangenome msp_1020)
23 reactions.
The model file names no subsystems; reactions are grouped by the subsystem or pathway that their identifiers have in BiGG, VMH, KEGG or MetaCyc, so a group may be only a fragment of its pathway.

1. 5-Aminolevulinate hydro-lyase(adding 5-aminolevulinate and, EC 4.2.1.24
   2 5-Aminolevulinate -> 2 H2O + H+ + Porphobilinogen  (cytosol)

2. Porphobilinogen ammonia-lyase (polymerizing), EC 2.5.1.61, 4.3.1.8
   H2O + 4 Porphobilinogen -> 4 NH3 + Hydroxymethylbilane  (cytosol)

3. Hydroxymethylbilane hydro-lyase(cyclizing), EC 4.2.1.75
   Hydroxymethylbilane <-> H2O + UroporphyrinogenIII  (cytosol)

4. S-Adenosyl-L-methionine:uroporphyrin-III C-methyltransferase, EC 2.1.1.107
   2 S-Adenosyl-L-methionine + UroporphyrinogenIII <-> 2 S-Adenosyl-homocysteine + 2 H+ + Precorrin 2  (cytosol)

5. S-Adenosyl-L-methionine:precorrin-3B C17-methyltransferase, EC 2.1.1.131
   S-Adenosyl-L-methionine + Precorrin 3B <-> S-Adenosyl-homocysteine + 2 H+ + Precorrin 4  (cytosol)

6. S-adenosyl-L-methionine:precorrin-4 C11 methyltransferase, EC 2.1.1.133
   S-Adenosyl-L-methionine + Precorrin 4 <-> S-Adenosyl-homocysteine + H+ + Precorrin 5  (cytosol)

7. precorrin-3B C17-methyltransferase, EC 2.1.1.131
   S-Adenosyl-L-methionine + Cobalt-precorrin 3 <-> S-Adenosyl-homocysteine + H+ + Cobalt-precorrin 4  (cytosol)

8. cobalt-precorrin-4 methyltransferase, EC 2.1.1.133
   S-Adenosyl-L-methionine + Cobalt-precorrin 4 <-> S-Adenosyl-homocysteine + Cobalt-precorrin 5  (cytosol)

9. rxn07587, EC 2.1.1.195
   S-Adenosyl-homocysteine + H+ + Cobalt-precorrin 6 -> S-Adenosyl-L-methionine + Cobalt-precorrin 5B  (cytosol)

10. coproporphyrinogen-III:S-adenosyl-L-methionine, EC 1.3.99.22
   2 S-Adenosyl-L-methionine + CoproporphyrinogenIII <-> 2 CO2 + 2 L-Methionine + ProtoporphyrinogenIX + 2 5'-Deoxyadenosine  (cytosol)

11. (S)-4-Amino-5-oxopentanoate 4,5-aminomutase, EC 5.4.3.8
   5-Aminolevulinate <-> L-Glutamate1-semialdehyde  (cytosol)

12. L-glutamate-semialdehyde: NADP+, EC 1.2.1.70
   NADPH + H+ + L-Glutamyl-tRNA-Glu <-> NADP + L-Glutamate1-semialdehyde + tRNA-Glu  (cytosol)

13. L-Glutamate:tRNA(Glu) ligase (AMP-forming), EC 6.1.1.17, 6.1.1.24
   ATP + L-Glutamate + H+ + tRNA-Glu -> PPi + AMP + L-Glutamyl-tRNA-Glu  (cytosol)

14. S-Adenosyl-L-methionine:uroporphyrin-III C-methyltransferase, EC 4.99.1.4
   2 H+ + Siroheme -> Sirohydrochlorin + Fe2+  (cytosol)

15. S-Adenosyl-L-methionine:uroporphyrin-III C-methyltransferase, EC 1.3.1.76, 2.1.1.107
   NADH + H+ + Sirohydrochlorin -> NAD + Precorrin 2  (cytosol)

16. Protoporphyrin ferro-lyase, EC 4.99.1.1
   Protoporphyrin + Fe2+ -> Heme + 2 H+  (cytosol)

17. alpha-ribazole 5-phosphate phosphatase, EC 3.1.3.73
   H2O + alpha-Ribazole 5'-phosphate -> Phosphate + H+ + alpha-Ribazole  (cytosol)

18. Precorrin 8X 11,12-methylmutase, EC 5.4.1.2
   H+ + Precorrin 8 <-> Hydrogenobyrinate  (cytosol)

19. sirohydrochlorin cobalt-lyase, EC 4.99.1.3
   Cobalt-precorrin 2 -> 2 H+ + Co2+ + Sirohydrochlorin  (cytosol)

20. L-threonine-O-3-phosphate carboxy-lyase, EC 4.1.1.81
   H+ + L-Threonine phosphate -> CO2 + (R)-1-Aminopropan-2-yl phosphate  (cytosol)

21. cob(I)alamin adenosyltransferase, EC 2.5.1.17
   ATP + Cbl <-> Calomide + Triphosphate  (cytosol)

22. ATP:cob(I)yrinic acid-a,c-diamide Cobeta-adenosyltransferase, EC 2.5.1.17
   Triphosphate + Adenosyl cobyrinate diamide -> ATP + Cob(I)yrinate diamide  (cytosol)

23. ATP:cobinamide Cobeta-adenosyltransferase, EC 2.5.1.17
   Triphosphate + Adenosyl cobinamide -> ATP + Cobinamide  (cytosol)